Clusters of the STRING functional association network
Organism: Cricetulus griseus

Mixed, incl. Chylomicron assembly, and DNA endonuclease Ctp1, N-terminal: Eef1aknmt, Plagl2, Tm9sf4, Tmed5, Rbbp8nl, Plpp6
Mixed, incl. Protein FAM234, and Flagellar C1a complex subunit C1a-32: Angptl6, Fam234b, I79_009807, I79_010553, Glg1
Mostly uncharacterized, incl. Protein FAM133, and Transcription factor Sp4-like: Ccdc174, Clstn2, Fam133b, Nckap5, I79_003247, Golm2, CUNH11orf53, Purg, I79_005817, Percc1, CUNH3orf70, I79_013293, I79_013294, Guca1anb, Tnks1bp1, Fam133a, I79_014818, Fam83f, Arhgef40, I79_015413, I79_016260, I79_016989, I79_018096, Alpk3, I79_021492, I79_022251, CUNH4orf54, I79_023737, I79_024704, I79_024705, I79_024760, I79_025419
Mostly uncharacterized, incl. Transcription factor Sp4-like, and Asteroid: Nckap5, I79_003247, Golm2, CUNH11orf53, Purg, I79_005817, Percc1, I79_013293, I79_013294, Guca1anb, I79_014818, Fam83f, I79_015413, I79_016260, I79_016989, I79_018096, I79_021492, CUNH4orf54, I79_023737, I79_024704, I79_024705, I79_024760, I79_025419
Mostly uncharacterized, incl. Asteroid, and FAM70 protein: Nckap5, I79_003247, Golm2, CUNH11orf53, I79_005817, I79_013293, I79_013294, Guca1anb, I79_016260, I79_021492, CUNH4orf54, I79_024704, I79_024705
Mixed, incl. Asteroid, and FAM70 protein: I79_003247, Golm2, CUNH11orf53, I79_016260, I79_024704, I79_024705
Mixed, incl. TACC family, and anti-Mullerian hormone receptor activity: Purg, I79_014818, Fam83f, I79_018096, I79_023737, I79_024760
Mixed, incl. Tankyrase 1-binding protein-like, and Calsyntenin: Ccdc174, Clstn2, Tnks1bp1, Arhgef40, Alpk3
Mixed, incl. AH/BAR domain superfamily, and Cavin family: Stox2, Fbxo21, I79_001488, Pacsin3, I79_003190, Nepro, Xkr8, I79_004199, Ascl5, I79_005109, Fhl2, Sh2d4a, I79_006173, C1H4orf46, Rftn1, Mtss2, Ptpn21, Cavin4, Cavin1, H671_3g9209, Sh2d4b, Bhlha9, Pacsin1, I79_013734, Pacsin2, I79_015848, I79_016065, Rell2, I79_016557, Fchsd2, Arhgef37, CgPICR_015426, Tlcd3b, I79_019287, Cavin2, I79_021685, I79_022050, I79_023257, I79_023901, I79_024001, I79_024010, I79_024721, Mtss1, I79_025974
Mixed, incl. FCH domain, and I-BAR domain containing protein MTSS1/MTSS2: Pacsin3, I79_003190, Xkr8, I79_004199, I79_005109, Fhl2, Sh2d4a, Rftn1, Mtss2, Ptpn21, Cavin4, Cavin1, Sh2d4b, Pacsin1, I79_013734, Pacsin2, I79_015848, I79_016065, Rell2, I79_016557, Fchsd2, Arhgef37, CgPICR_015426, Tlcd3b, Cavin2, I79_021685, I79_023257, I79_023901, I79_024001, Mtss1, I79_025974
Mixed, incl. I-BAR domain containing protein MTSS1/MTSS2, and FCHSD, SH3 domain 1: Mtss2, Ptpn21, Sh2d4b, I79_013734, I79_016065, I79_016557, Fchsd2, Arhgef37, CgPICR_015426, Tlcd3b, I79_021685, I79_023901, Mtss1, I79_025974
I-BAR domain containing protein MTSS1/MTSS2, and FCHSD, SH3 domain 1: Mtss2, I79_016065, Arhgef37, Tlcd3b, Mtss1
Mixed, incl. Stereocilium shaft, and Stereocilia ankle link: Sh2d4b, I79_013734, I79_016557, Fchsd2, CgPICR_015426, I79_021685, I79_023901
Mixed, incl. Plasma membrane tubulation, and Cavin family: Pacsin3, I79_003190, Xkr8, I79_004199, Fhl2, Rftn1, Cavin4, Cavin1, Pacsin1, Pacsin2, I79_015848, Cavin2, I79_024001
Plasma membrane tubulation: Pacsin3, Xkr8, Pacsin1, Pacsin2, I79_015848
Prespliceosome, and snRNA export from nucleus: Ncbp2, I79_006282, Luc7l, I79_009968, I79_013934, Prpf39, I79_021026, I79_022365, Prpf40b, I79_022489, I79_023004, I79_023857
Cavin family, and Raftlin: Fhl2, Rftn1, Cavin4, Cavin1, Cavin2
Mixed, incl. GRAF family, and Hemimethylated DNA-binding domain: Stox2, Fbxo21, I79_001488, Nepro, Ascl5, I79_006173, C1H4orf46, H671_3g9209, Bhlha9, I79_019287, I79_022050, I79_024010, I79_024721
snRNA export from nucleus, and Luc7-related: Ncbp2, I79_006282, I79_009968, I79_022365, I79_023004
GRAF family, and Hemimethylated DNA-binding domain: Stox2, Fbxo21, I79_001488, Nepro, I79_019287, I79_024010
Mixed, incl. beta-1 adrenergic receptor binding, and Interleukin-37 signaling: I79_000106, Ptpn14, I79_000341, Magi1, Wwc2, Cdkn2aip, Plekha2, I79_004700, Ppp1r13b, Zc3h12c, Ranbp3l, Magi2, I79_011515, Rapgef2, I79_012137, I79_012418, Hmgxb3, I79_013966, Rassf10, I79_015183, Rassf8, Wwc3, Clcn4, I79_018155, I79_019115, I79_019259, Nrsn2, I79_020951, I79_022176, I79_025757, I79_026041
Mixed, incl. beta-1 adrenergic receptor binding, and Interleukin-37 signaling: I79_000106, Ptpn14, I79_000341, Magi1, Wwc2, Cdkn2aip, Plekha2, Zc3h12c, Magi2, I79_011515, Rapgef2, I79_012418, Wwc3, Clcn4, I79_018155, I79_019115, I79_019259, I79_020951, I79_022176, I79_025757, I79_026041
Mixed, incl. WWC, C2 domain, and Interleukin-37 signaling: I79_000106, Ptpn14, Wwc2, Cdkn2aip, Plekha2, Wwc3, Clcn4, I79_018155, I79_019259, I79_022176, I79_025757
Interleukin-37 signaling, and WWC, C2 domain: I79_000106, Ptpn14, Wwc3, Clcn4, I79_025757
beta-1 adrenergic receptor binding, and Nephrin family interactions: I79_000341, Magi1, Magi2, I79_011515, Rapgef2, I79_012418, I79_019115
Mixed, incl. N-terminal RASSF family, and Apoptosis-stimulating of p53 protein 1/2: I79_004700, Ppp1r13b, I79_012137, I79_013966, Rassf10, Rassf8
Mixed, incl. MAP kinase kinase kinase kinase activity, and FAM83, N-terminal: I79_000989, I79_002608, Tspan18, C6H20orf194, I79_006180, Rbm33, Fam83c, Baiap3, Nbea, I79_009652, I79_009653, Lrba, Nbeal2, I79_011301, I79_012555, Caprin2, I79_012685, I79_012686, Fggy, Unc13d, Stxbp2, I79_016228, I79_016412, Fam83e, I79_018112, Map4k2, I79_020380, I79_020464, Fam168a, Zfp91, Samd11, Map4k5, I79_025136, I79_025739, I79_025827, I79_025909
Mixed, incl. FAM83, N-terminal, and Caprin: I79_000989, I79_002608, C6H20orf194, I79_006180, Rbm33, Fam83c, I79_012555, Caprin2, I79_012685, I79_012686, Fggy, I79_016228, Fam83e, I79_020380, Fam168a, Zfp91, Samd11, I79_025739, I79_025827, I79_025909
Mixed, incl. FAM83, N-terminal, and SAND domain: I79_000989, I79_002608, I79_006180, Rbm33, Fam83c, Fggy, Fam83e, Zfp91, Samd11, I79_025739, I79_025827, I79_025909
FAM83, N-terminal, and Mitochondrial respirasome assembly: I79_002608, Fam83e, Zfp91, I79_025739, I79_025827, I79_025909
Mixed, incl. SAND domain, and Response to chlorate: I79_000989, I79_006180, Rbm33, Fam83c, Fggy, Samd11
Mixed, incl. Caprin, and Pleckstrin homology domain-containing family B member 1/2: C6H20orf194, Caprin2, I79_012685, I79_012686, I79_016228, I79_020380, Fam168a
mRNA 5-splice site recognition, and Pre-mRNA-processing factor Prp40: I79_013934, Prpf39, I79_021026, Prpf40b, I79_022489
Mixed, incl. MAP kinase kinase kinase kinase activity, and Neurobeachin, beta-propeller domain: Tspan18, Baiap3, Nbea, I79_009652, I79_009653, Lrba, Nbeal2, I79_011301, Unc13d, Stxbp2, I79_016412, I79_018112, Map4k2, I79_020464, Map4k5, I79_025136
Mixed, incl. Neurobeachin, beta-propeller domain, and Mammalian uncoordinated homology 13, domain 2: Baiap3, Nbea, I79_009652, I79_009653, Lrba, Nbeal2, I79_011301, Unc13d, Stxbp2, I79_018112, I79_020464
Mixed, incl. Mammalian uncoordinated homology 13, domain 2, and PH domain associated with Beige/BEACH: Baiap3, Lrba, Unc13d, Stxbp2, I79_018112, I79_020464
Platelet alpha granule organization, and Neurobeachin/BDCP, DUF4704 alpha solenoid region: Nbea, I79_009652, I79_009653, Nbeal2, I79_011301
MAP kinase kinase kinase kinase activity: Tspan18, I79_016412, Map4k2, Map4k5, I79_025136
Mostly uncharacterized, incl. Adipokinetic hormone receptor activity, and Brown fat cell differentiation: Cdh13, Snx19, Rnf144b, Phyhip, CgPICR_006364, Lypd1, Tdrp, Pik3ap1, Themis2, Adipor1, Gjd4, Fbxo38, Btg3, Adipor2, I79_007707, I79_008584, Gpr1, Plac1, Smoc2, Ier3, Rtn4rl2, Ccrl2, Mid1, Mzb1, Cmklr1, Itm2a, Tagap, Adipoq, Fgl2, Fat4, Rtl1, Gcm1, Lims2, Fam78a, Ecel1, Padi2
Mixed, incl. Adipokinetic hormone receptor activity, and Cathelicidin: Cdh13, Snx19, Rnf144b, CgPICR_006364, Pik3ap1, Themis2, Adipor1, Btg3, Adipor2, I79_007707, Gpr1, Ier3, Ccrl2, Mzb1, Cmklr1, Itm2a, Tagap, Adipoq, Fgl2
